Malonyl-CoA biosynthesis in Phaeobacter porticola

Class: Lipid metabolism. Proteins placed by automatic annotation (unreviewed entries).

Sub-pathway: malonyl-CoA from acetyl-CoA
Step 1 of 1: biotin carboxylase (EC 6.3.4.14). Genes: accC (PhaeoP97_01256, A0A1L3I3J9)
  N(6)-biotinyl-L-lysyl-[protein] + hydrogencarbonate + ATP = N(6)-carboxybiotinyl-L-lysyl-[protein] + ADP + phosphate + H(+) [RHEA:13501]
Step 1 of 1: acetyl-CoA carboxytransferase (EC 2.1.3.15). Genes: accD (PhaeoP97_00114, A0A1L3I0A5), accA (PhaeoP97_00453, A0A1L3I1B1)
  N(6)-carboxybiotinyl-L-lysyl-[protein] + acetyl-CoA = N(6)-biotinyl-L-lysyl-[protein] + malonyl-CoA [RHEA:54728]
